# Cell wall organisation > cutin and suberin > cuticular lipid formation > very-long-chain fatty acyl omega-hydroxylase (CYP86B)

Organism: Beta vulgaris subsp. vulgaris
Source: MapMan bin assignment (MapMan store resource 534)

Genes assigned to this bin (2):
- bv5_101370_txyg
- bv9_202950_rner

Identifier: 21.9.1.3
Parent bin: Cell wall organisation > cutin and suberin > cuticular lipid formation
